Organism: Brevibacillus centrosporus. Proteins placed by automatic annotation (unreviewed entries).

Sub-pathway: XMP from IMP
Step 1 of 1: IMP dehydrogenase (EC 1.1.1.205). Genes: guaB (SAMN05518846_1183, A0A1I4BPQ5)
  IMP + NAD(+) + H2O = XMP + NADH + H(+) [RHEA:11708]

Pathway: XMP biosynthesis via de novo pathway (purine metabolism) in Brevibacillus centrosporus.
